Fatty acid degradation - Ehrlichia ruminantium Welgevonden (France)
KEGG pathway erw00071
Organism: Ehrlichia ruminantium Welgevonden (France) (Prokaryotes > Bacteria > Alphaproteobacteria > Ehrlichia)
The steps and any description are KEGG's general ones. This genome's genes are matched to them by orthology.
Class: Metabolism > Lipid metabolism

Reactions:
* (S)-3-Hydroxyhexadecanoyl-CoA <=> 3-Oxopalmitoyl-CoA. (S)-3-Hydroxyhexadecanoyl-CoA + NAD+ <=> 3-Oxopalmitoyl-CoA + NADH + H+ (R04737, EC 1.1.1.35). Catalysed by 3-hydroxyacyl-CoA dehydrogenase: fadB (ERWE_CDS_04540).
* (S)-3-Hydroxytetradecanoyl-CoA <=> 3-Oxotetradecanoyl-CoA. (S)-3-Hydroxytetradecanoyl-CoA + NAD+ <=> 3-Oxotetradecanoyl-CoA + NADH (R04739, EC 1.1.1.35). Catalysed by 3-hydroxyacyl-CoA dehydrogenase: fadB.
* (S)-3-Hydroxydodecanoyl-CoA <=> 3-Oxododecanoyl-CoA. (S)-3-Hydroxydodecanoyl-CoA + NAD+ <=> 3-Oxododecanoyl-CoA + NADH + H+ (R04741, EC 1.1.1.35). Catalysed by 3-hydroxyacyl-CoA dehydrogenase: fadB.
* (S)-Hydroxydecanoyl-CoA <=> 3-Oxodecanoyl-CoA. (S)-Hydroxydecanoyl-CoA + NAD+ <=> 3-Oxodecanoyl-CoA + NADH + H+ (R04743, EC 1.1.1.35). Catalysed by 3-hydroxyacyl-CoA dehydrogenase: fadB.
* (S)-3-Hydroxyoctanoyl-CoA <=> 3-Oxooctanoyl-CoA. (S)-3-Hydroxyoctanoyl-CoA + NAD+ <=> 3-Oxooctanoyl-CoA + NADH + H+ (R04745, EC 1.1.1.35). Catalysed by 3-hydroxyacyl-CoA dehydrogenase: fadB.
* (S)-Hydroxyhexanoyl-CoA <=> 3-Oxohexanoyl-CoA. (S)-Hydroxyhexanoyl-CoA + NAD+ <=> 3-Oxohexanoyl-CoA + NADH + H+ (R04748, EC 1.1.1.35). Catalysed by 3-hydroxyacyl-CoA dehydrogenase: fadB.
* (S)-3-Hydroxybutanoyl-CoA <=> Acetoacetyl-CoA. (S)-3-Hydroxybutanoyl-CoA + NAD+ <=> Acetoacetyl-CoA + NADH + H+ (R01975, EC 1.1.1.35). Catalysed by 3-hydroxyacyl-CoA dehydrogenase: fadB.
